A KEGG organism pathway
Organism: Bombella sp. ESL0368 (Prokaryotes > Bacteria > Alphaproteobacteria > Bombella)
Projected from a reference pathway through KEGG orthologs, so not all of it need apply to this organism.

[Reaction sequence 1]
1. Malonyl-[acyl-carrier protein] => Malonyl-[acp] methyl ester. S-Adenosyl-L-methionine + Malonyl-[acyl-carrier protein] <=> S-Adenosyl-L-homocysteine + Malonyl-[acp] methyl ester (R09543, EC 2.1.1.197). Catalysed by malonyl-CoA O-methyltransferase: GN304_00385.
2. Malonyl-[acp] methyl ester => 3-Ketoglutaryl-[acp] methyl ester. Malonyl-[acp] methyl ester + Malonyl-[acyl-carrier protein] <=> 3-Ketoglutaryl-[acp] methyl ester + CO2 + Acyl-carrier protein (R10115, EC 2.3.1.179, 2.3.1.41). Catalysed by 3-oxoacyl-[acyl-carrier-protein] synthase I: GN304_00895; 3-oxoacyl-[acyl-carrier-protein] synthase II: fabF (GN304_04775).
3. 3-Ketoglutaryl-[acp] methyl ester => 3-Hydroxyglutaryl-[acp] methyl ester. 3-Ketoglutaryl-[acp] methyl ester + NADPH + H+ <=> 3-Hydroxyglutaryl-[acp] methyl ester + NADP+ (R10116, EC 1.1.1.100). Catalysed by 3-oxoacyl-[acyl-carrier protein] reductase: GN304_03590, fabG (GN304_04785).
4. 3-Hydroxyglutaryl-[acp] methyl ester => Enoylglutaryl-[acp] methyl ester. 3-Hydroxyglutaryl-[acp] methyl ester <=> Enoylglutaryl-[acp] methyl ester + H2O (R10117, EC 4.2.1.59). Catalysed by 3-hydroxyacyl-[acyl-carrier-protein] dehydratase: fabZ (GN304_03245).
5. Enoylglutaryl-[acp] methyl ester => Glutaryl-[acp] methyl ester. Enoylglutaryl-[acp] methyl ester + NADPH + H+ <=> Glutaryl-[acp] methyl ester + NADP+ (R10118, EC 1.3.1.10). Catalysed by enoyl-[acyl-carrier protein] reductase I: fabI (GN304_04990).
6. Glutaryl-[acp] methyl ester => 3-Ketopimeloyl-[acp] methyl ester. Glutaryl-[acp] methyl ester + Malonyl-[acyl-carrier protein] <=> 3-Ketopimeloyl-[acp] methyl ester + CO2 + Acyl-carrier protein (R10119, EC 2.3.1.179, 2.3.1.41). Catalysed by 3-oxoacyl-[acyl-carrier-protein] synthase I: GN304_00895; 3-oxoacyl-[acyl-carrier-protein] synthase II: fabF.
7. 3-Ketopimeloyl-[acp] methyl ester => 3-Hydroxypimeloyl-[acp] methyl ester. 3-Ketopimeloyl-[acp] methyl ester + NADPH + H+ <=> 3-Hydroxypimeloyl-[acp] methyl ester + NADP+ (R10120, EC 1.1.1.100). Catalysed by 3-oxoacyl-[acyl-carrier protein] reductase: GN304_03590, fabG.
8. 3-Hydroxypimeloyl-[acp] methyl ester => Enoylpimeloyl-[acp] methyl ester. 3-Hydroxypimeloyl-[acp] methyl ester <=> Enoylpimeloyl-[acp] methyl ester + H2O (R10121, EC 4.2.1.59). Catalysed by 3-hydroxyacyl-[acyl-carrier-protein] dehydratase: fabZ.
9. Enoylpimeloyl-[acp] methyl ester => Pimeloyl-[acyl-carrier protein] methyl ester. Enoylpimeloyl-[acp] methyl ester + NADPH + H+ <=> Pimeloyl-[acyl-carrier protein] methyl ester + NADP+ (R10122, EC 1.3.1.10). Catalysed by enoyl-[acyl-carrier protein] reductase I: fabI.
10. Pimeloyl-[acyl-carrier protein] methyl ester => Pimeloyl-[acyl-carrier protein]. Pimeloyl-[acyl-carrier protein] methyl ester + H2O <=> Pimeloyl-[acyl-carrier protein] + Methanol (R09725, EC 3.1.1.85). Catalysed by pimeloyl-[acyl-carrier protein] methyl ester esterase: GN304_00390.

[Reaction sequence 2]
1. Pimeloyl-[acyl-carrier protein] => 8-Amino-7-oxononanoate. Pimeloyl-[acyl-carrier protein] + L-Alanine <=> 8-Amino-7-oxononanoate + Acyl-carrier protein + CO2 (R10124, EC 2.3.1.47). Catalysed by 8-amino-7-oxononanoate synthase: GN304_00395, GN304_04715.
2. New starting compound: Pimeloyl-CoA => 8-Amino-7-oxononanoate. Pimeloyl-CoA + L-Alanine <=> 8-Amino-7-oxononanoate + CoA + CO2 (R03210, EC 2.3.1.47). Catalysed by 8-amino-7-oxononanoate synthase: GN304_00395, GN304_04715.
3. 8-Amino-7-oxononanoate => 7,8-Diaminononanoate. S-Adenosyl-L-methionine + 8-Amino-7-oxononanoate <=> S-Adenosyl-4-methylthio-2-oxobutanoate + 7,8-Diaminononanoate (R03231, EC 2.6.1.62). Catalysed by adenosylmethionine---8-amino-7-oxononanoate aminotransferase: GN304_00400.
4. 7,8-Diaminononanoate => Dethiobiotin. ATP + 7,8-Diaminononanoate + CO2 <=> ADP + Orthophosphate + Dethiobiotin (R03182, EC 6.3.3.3). Catalysed by dethiobiotin synthetase: bioD (GN304_00380).
5. Dethiobiotin => Biotin. Dethiobiotin + Sulfur donor + 2 S-Adenosyl-L-methionine + 2 e- + 2 H+ <=> Biotin + 2 L-Methionine + 2 5'-Deoxyadenosine (R01078, EC 2.8.1.6). Catalysed by biotin synthase: bioB (GN304_04810).

[Further reactions]
  8-Amino-7-(carboxyamino)nonanoate => Dethiobiotin. 8-Amino-7-(carboxyamino)nonanoate + ATP <=> Dethiobiotin + ADP + Orthophosphate (R12934, EC 6.3.3.3). Catalysed by dethiobiotin synthetase: bioD.
  Biotin => Biotinyl-5'-AMP. ATP + Biotin <=> Diphosphate + Biotinyl-5'-AMP (R01074, EC 6.3.4.15). Catalysed by BirA family transcriptional regulator, biotin operon repressor / biotin---[acetyl-CoA-carboxylase] ligase: GN304_05345.
  Biotinyl-5'-AMP => Holo-[carboxylase]. Biotinyl-5'-AMP + Apo-[carboxylase] <=> AMP + Holo-[carboxylase] (R05145, EC 6.3.4.15). Catalysed by BirA family transcriptional regulator, biotin operon repressor / biotin---[acetyl-CoA-carboxylase] ligase: GN304_05345.

Name of this pathway: Biotin metabolism - Bombella sp. ESL0368
KEGG pathway bob00780
Class: Metabolism > Metabolism of cofactors and vitamins

[Modules complete in this genome]
  Biotin biosynthesis, pimeloyl-ACP/CoA => biotin (M00123)
  Pimeloyl-ACP biosynthesis, BioC-BioH pathway, malonyl-ACP => pimeloyl-ACP (M00572)
